Organism: Telluria mixta ACM 1762, genome GCF_029223865.1 (Betaproteobacteria); 11 of 11 orthologous groups of one pathway present.

- MurA, UDP-N-acetylglucosamine enolpyruvyl transferase (COG0766; EC 2.5.1.7): P0M04_RS09845 (WP_259451931.1, 416 aa)
  phosphoenolpyruvate + UDP-N-acetyl-alpha-D-glucosamine = UDP-N-acetyl-3-O-(1-carboxyvinyl)-alpha-D-glucosamine + phosphate
- MurB, UDP-N-acetylmuramate dehydrogenase (COG0812; 1.3.1.98): P0M04_RS32750 (WP_259452012.1, 341 aa)
  UDP-N-acetyl-alpha-D-muramate + NADP(+) = UDP-N-acetyl-3-O-(1-carboxyvinyl)-alpha-D-glucosamine + NADPH + H(+)
- MurC, UDP-N-acetylmuramate-alanine ligase (COG0773; EC 6.3.2.8): P0M04_RS03370 (WP_259448760.1, 465 aa), P0M04_RS12820 (WP_281042452.1, 444 aa)
  UDP-N-acetyl-alpha-D-muramate + L-alanine + ATP = UDP-N-acetyl-alpha-D-muramoyl-L-alanine + ADP + phosphate + H(+)
- MurD, UDP-N-acetylmuramoylalanine-D-glutamate ligase (COG0771; EC 6.3.2.9): P0M04_RS03385 (WP_259448757.1, 498 aa)
  UDP-N-acetyl-alpha-D-muramoyl-L-alanine + D-glutamate + ATP = UDP-N-acetyl-alpha-D-muramoyl-L-alanyl-D-glutamate + ADP + phosphate + H(+)
- MurE, UDP-N-acetylmuramyl tripeptide synthase (COG0769; EC 6.3.2.13): P0M04_RS03400 (WP_259448755.1, 510 aa), P0M04_RS16435 (WP_259451502.1, 856 aa), P0M04_RS27205 (WP_259452665.1, 863 aa), P0M04_RS27235 (WP_259451212.1, 877 aa)
  UDP-N-acetyl-alpha-D-muramoyl-L-alanyl-D-glutamate + meso-2,6-diaminopimelate + ATP = UDP-N-acetyl-alpha-D-muramoyl-L-alanyl-gamma-D-glutamyl-meso-2,6-diaminopimelate + ADP + phosphate + H(+)
- MurF, UDP-N-acetylmuramyl pentapeptide synthase (COG0770; EC 6.3.2.10): P0M04_RS03395 (WP_259449143.1, 456 aa)
  UDP-N-acetyl-alpha-D-muramoyl-L-alanyl-gamma-D-glutamyl-L-lysine + D-alanyl-D-alanine + ATP = UDP-N-acetyl-alpha-D-muramoyl-L-alanyl-gamma-D-glutamyl-L-lysyl-D-alanyl-D-alanine + ADP + phosphate + H(+)
- Rfe, UDP-N-acetylmuramyl pentapeptide phosphotransferase/UDP-N-acetylglucosamine-1-phosphate transferase (COG0472; EC 2.7.8.13): P0M04_RS03390 (WP_259448756.1, 389 aa), P0M04_RS12970 (WP_259449678.1, 364 aa)
  UDP-N-acetyl-alpha-D-muramoyl-L-alanyl-gamma-D-glutamyl-L-lysyl-D-alanyl-D-alanine + di-trans,octa-cis-undecaprenyl phosphate = Mur2Ac(oyl-L-Ala-gamma-D-Glu-L-Lys-D-Ala-D-Ala)-di-trans,octa-cis-undecaprenyl diphosphate + UMP
- MurG, UDP-N-acetylglucosamine:LPS N-acetylglucosamine transferase (COG0707; EC 2.4.1.227): P0M04_RS03375 (WP_259448759.1, 360 aa), P0M04_RS05420 (WP_307727055.1, 424 aa)
  Mur2Ac(oyl-L-Ala-gamma-D-Glu-L-Lys-D-Ala-D-Ala)-di-trans,octa-cis-undecaprenyl diphosphate + UDP-N-acetyl-alpha-D-glucosamine = beta-D-GlcNAc-(1->4)-Mur2Ac(oyl-L-Ala-gamma-D-Glu-L-Lys-D-Ala-D-Ala)-di-trans,octa-cis-undecaprenyl diphosphate + UDP + H(+)
- MurI, Glutamate racemase (COG0796; EC 5.1.1.3): P0M04_RS01855 (WP_259449021.1, 279 aa)
  L-glutamate = D-glutamate
- DdlA, D-alanine-D-alanine ligase (COG1181; EC 6.3.2.4): P0M04_RS03365 (WP_259448761.1, 324 aa), P0M04_RS16435 (WP_259451502.1, 856 aa), P0M04_RS16440 (WP_259451501.1, 725 aa), P0M04_RS27205 (WP_259452665.1, 863 aa), P0M04_RS27235 (WP_259451212.1, 877 aa)
  2 D-alanine + ATP = D-alanyl-D-alanine + ADP + phosphate + H(+)
- Alr, Alanine racemase (COG0787; EC 5.1.1.1): P0M04_RS24685 (WP_259452168.1, 376 aa), P0M04_RS31255 (WP_259450421.1, 370 aa)
  L-alanine = D-alanine

Pathway or system: Mureine biosynthesis.
